L-tyrosine biosynthesis in Bacillus pumilus SAFR-032

Class: Amino-acid biosynthesis. Proteins placed by automatic annotation (unreviewed entries).

Sub-pathway: (4-hydroxyphenyl)pyruvate from prephenate (NAD(+) route)
Step 1 of 1: prephenate dehydrogenase (EC 1.3.1.12). Genes: BPUM_1992 (A8FEJ5)
  prephenate + NAD(+) = 3-(4-hydroxyphenyl)pyruvate + CO2 + NADH [RHEA:13869]
